L-tryptophan biosynthesis in Marivirga tractuosa DSM 4126

Class: Amino-acid biosynthesis. Proteins placed by automatic annotation (unreviewed entries).

Sub-pathway: L-tryptophan from chorismate
Step 2 of 5: anthranilate phosphoribosyltransferase (EC 2.4.2.18). Genes: trpD (Ftrac_1042, E4TUB1)
  N-(5-phospho-beta-D-ribosyl)anthranilate + diphosphate = 5-phospho-alpha-D-ribose 1-diphosphate + anthranilate [RHEA:11768]
Step 3 of 5: phosphoribosylanthranilate isomerase (EC 5.3.1.24). Genes: trpF (Ftrac_1040, E4TUA9)
  N-(5-phospho-beta-D-ribosyl)anthranilate = 1-(2-carboxyphenylamino)-1-deoxy-D-ribulose 5-phosphate [RHEA:21540]
Step 4 of 5: indole-3-glycerol-phosphate synthase (EC 4.1.1.48). Genes: Ftrac_1041 (E4TUB0)
  1-(2-carboxyphenylamino)-1-deoxy-D-ribulose 5-phosphate + H(+) = (1S,2R)-1-C-(indol-3-yl)glycerol 3-phosphate + CO2 + H2O [RHEA:23476]
Step 5 of 5: tryptophan synthase (EC 4.2.1.20). Genes: trpA (Ftrac_1038, E4TUA7), trpB (Ftrac_1039, E4TUA8)
  (1S,2R)-1-C-(indol-3-yl)glycerol 3-phosphate + L-serine = D-glyceraldehyde 3-phosphate + L-tryptophan + H2O [RHEA:10532]

Not placed at a step:
Other members. Genes: Ftrac_0467 (E4TP69)
